Quorum sensing - Veillonella rogosae
KEGG pathway vrg02024
Organism: Veillonella rogosae (Prokaryotes > Bacteria > other Bacillota > Veillonella)
Genes are placed on KEGG's reference pathway by orthology. The organism may not use every step.
Class: Cellular Processes > Cellular community - prokaryotes

Quorum sensing (QS) is a regulatory system that allows bacteria to share information about cell density and adjust gene expression accordingly. All QS bacteria produce and release chemical signal molecules called autoinducers (AIs) that increase in concentration as a function of cell density. The most commonly studied AIs belong to one of the following three categories: acylated homoserine lactones, also referred to as AI-1, used by Gram-negative bacteria; peptide signals, used by Gram-positive bacteria; and AI-2, used by both Gram-negative and Gram-positive bacteria. QS can be divided into at least 4 steps: production of AIs by the bacterial cell; release of AIs, either actively or passively, into the surrounding environment; recognition of AIs by specific receptors; and leading to changes in gene regulation once they exceed a threshold concentration. The processes controlled by QS include virulence, competence, conjugation, antibiotic production, motility, sporulation, and biofilm formation.

## Genes
  OKW85_00895: chorismate-binding protein [K01657; EC 4.1.3.27]
  OKW85_00900: aminodeoxychorismate/anthranilate synthase component II [K01658; EC 4.1.3.27]
  OKW85_06160: ABC transporter substrate-binding protein [K01999]
  OKW85_06155: branched-chain amino acid ABC transporter permease [K01997]
  OKW85_06150: branched-chain amino acid ABC transporter permease [K01998]
  OKW85_06145: ABC transporter ATP-binding protein [K01995]
  OKW85_06140: ABC transporter ATP-binding protein [K01996]
  OKW85_06215: AMP-binding protein [K01897; EC 6.2.1.3]
  ribD (OKW85_04695): bifunctional diaminohydroxyphosphoribosylaminopyrimidine deaminase/5-amino-6-(5-phosphoribosylamino)uracil reductase RibD [K11752; EC 3.5.4.26, 1.1.1.193]
  OKW85_07050: peptide ABC transporter substrate-binding protein [K15580]
  OKW85_07075: ABC transporter permease [K15581]
  OKW85_07070: ABC transporter permease [K15582]
  OKW85_07065: ABC transporter ATP-binding protein [K15583]
  OKW85_07060: ATP-binding cassette domain-containing protein [K10823]
  OKW85_00385: ABC transporter substrate-binding protein [K02035]
  OKW85_08200: ABC transporter substrate-binding protein [K02035]
  OKW85_08215: ABC transporter substrate-binding protein [K02035]
  OKW85_08225: ABC transporter permease [K02033]
  OKW85_00375: ABC transporter permease [K02033]
  OKW85_00380: ABC transporter permease [K02034]
  OKW85_08220: ABC transporter permease [K02034]
  OKW85_00390: ABC transporter ATP-binding protein [K02031]
  OKW85_08210: ABC transporter ATP-binding protein [K02031]
  OKW85_08205: dipeptide/oligopeptide/nickel ABC transporter ATP-binding protein [K02032]
  OKW85_10090: YidC/Oxa1 family membrane protein insertase [K03217]
  secE (OKW85_07860): preprotein translocase subunit SecE [K03073]
  secG (OKW85_04410): preprotein translocase subunit SecG [K03075]
  secY (OKW85_07680): preprotein translocase subunit SecY [K03076]
  yajC (OKW85_06515): preprotein translocase subunit YajC [K03210]
  secA (OKW85_05490): preprotein translocase subunit SecA [K03070; EC 7.4.2.8]
  ftsY (OKW85_05945): signal recognition particle-docking protein FtsY [K03110]
  ffh (OKW85_06610): signal recognition particle protein [K03106; EC 3.6.5.4]

## Compounds on the reference map, across all species
Oxygen; Orthophosphate; Sulfate; Succinate semialdehyde; 4-Aminobutanoate; L-Noradrenaline; L-Adrenaline; L-Fucose; N-Butyryl-L-homoserine lactone; N-(3-Oxooctanoyl)homoserine lactone; N-Heptanoylhomoserine lactone; N-(3-Hydroxy-7-cis-tetradecenoyl)homoserine lactone; 2-Heptyl-3-hydroxy-quinolone; AI-2; 3',5'-Cyclic diGMP; CAI-1; N-Acyl-L-homoserine lactone; cis-11-Methyl-2-dodecenoic acid; 2-Heptyl-4(1H)-quinolone; N-(4-Coumaroyl)-L-homoserine lactone; (4S)-4-Hydroxy-5-phosphooxypentane-2,3-dione; N-(3-Hydroxybutanoyl)-L-homoserine lactone; N-Hexanoyl-L-homoserine lactone; N-(3-Oxohexanoyl)-L-homoserine lactone; N-Octanoyl-L-homoserine lactone; N-3-Hydroxyoctanoyl-L-homoserine lactone; N-3-Oxo-dodecanoyl-L-homoserine lactone; cis-2-Dodecenoic acid; AIP-1; CSP; CSP; Blp; SHP2; SHP3; cCF10; iCF10; cAD1; iAD1; ComX pheromone; PhrA pentapeptide; PhrC pentapeptide; PhrE pentapeptide; PhrF pentapeptide; PhrG pentapeptide; PhrH pentapeptide; PhrK pentapeptide; NprX peptide; PapR peptide; AIP-2; AIP-3; AIP-4; AgrD peptide; AgrD1 peptide; GBAP; R-THMF
